# Riboflavin metabolism - Halobacterium noricense
KEGG pathway hno00740
Organism: Halobacterium noricense (Prokaryotes > Archaea > Methanobacteriota > Halobacterium)
Derived from the reference map by orthology, which does not show that the pathway is active here.
Class: Metabolism > Metabolism of cofactors and vitamins

Riboflavin biosynthesis, fungi, GTP => riboflavin/FMN/FAD (module M00911, partly present):
(1) GTP => 2,5-Diamino-6-(5-phospho-D-ribosylamino)pyrimidin-4(3H)-one. Reaction R00425. No gene is listed for this step.
(2) 2,5-Diamino-6-(5-phospho-D-ribosylamino)pyrimidin-4(3H)-one => 2,5-Diamino-6-(5-phospho-D-ribitylamino)pyrimidin-4(3H)-one. 2,5-Diamino-6-(5-phospho-D-ribosylamino)pyrimidin-4(3H)-one + NADH + H+ <=> 2,5-Diamino-6-(5-phospho-D-ribitylamino)pyrimidin-4(3H)-one + NAD+ (R09375, EC 1.1.1.302). Catalysed by 2,5-diamino-6-(ribosylamino)-4(3H)-pyrimidinone 5'-phosphate reductase: LT974_09705. Alternatively: 2,5-Diamino-6-(5-phospho-D-ribosylamino)pyrimidin-4(3H)-one + NADPH + H+ <=> 2,5-Diamino-6-(5-phospho-D-ribitylamino)pyrimidin-4(3H)-one + NADP+ (R09376, EC 1.1.1.302). Catalysed by 2,5-diamino-6-(ribosylamino)-4(3H)-pyrimidinone 5'-phosphate reductase: LT974_09705.
(3) 2,5-Diamino-6-(5-phospho-D-ribitylamino)pyrimidin-4(3H)-one => 5-Amino-6-(5'-phospho-D-ribitylamino)uracil. Reaction R09377. No gene is listed for this step.
(4) 5-Amino-6-(5'-phospho-D-ribitylamino)uracil => 5-Amino-6-(1-D-ribitylamino)uracil. Reaction R07280. No gene is listed for this step.
(5) New starting compound: D-Ribulose 5-phosphate => L-3,4-Dihydroxybutan-2-one 4-phosphate. D-Ribulose 5-phosphate <=> L-3,4-Dihydroxybutan-2-one 4-phosphate + Formate (R07281, EC 4.1.99.12). Catalysed by 3,4-dihydroxy 2-butanone 4-phosphate synthase: ribB (LT974_13880).
(6) 5-Amino-6-(1-D-ribitylamino)uracil + L-3,4-Dihydroxybutan-2-one 4-phosphate => 6,7-Dimethyl-8-(D-ribityl)lumazine. 5-Amino-6-(1-D-ribitylamino)uracil + L-3,4-Dihydroxybutan-2-one 4-phosphate <=> 6,7-Dimethyl-8-(D-ribityl)lumazine + 2 H2O + Orthophosphate (R04457, EC 2.5.1.78). Catalysed by 6,7-dimethyl-8-ribityllumazine synthase: ribH (LT974_03330).
(7) 6,7-Dimethyl-8-(D-ribityl)lumazine => Riboflavin. 2 6,7-Dimethyl-8-(D-ribityl)lumazine <=> Riboflavin + 5-Amino-6-(1-D-ribitylamino)uracil (R00066, EC 2.5.1.9). Catalysed by riboflavin synthase: LT974_00805.
(8) Riboflavin => FMN. Reaction R00549. No gene is listed for this step.
(9) FMN => FAD. ATP + FMN <=> Diphosphate + FAD (R00161, EC 2.7.7.2). Catalysed by FAD synthetase: LT974_04220.

Further reactions:
  GTP => 2-Amino-5-formylamino-6-(5-phospho-D-ribosylamino)pyrimidin-4(3H)-one. GTP + 3 H2O <=> 2-Amino-5-formylamino-6-(5-phospho-D-ribosylamino)pyrimidin-4(3H)-one + 2 Orthophosphate (R07306, EC 3.5.4.29). Catalysed by GTP cyclohydrolase IIa: LT974_06010.
  Riboflavin => FMN. CTP + Riboflavin <=> CDP + FMN (R08574, EC 2.7.1.161). Catalysed by riboflavin kinase, archaea type: LT974_13885.
  Dimethylallyl diphosphate => Dimethylallyl phosphate. Dimethylallyl diphosphate + H2O <=> Dimethylallyl phosphate + Orthophosphate (R12896, EC 3.6.1.-). Catalysed by ADP-ribose diphosphatase: LT974_13185, LT974_14775.
